ajugose biosynthesis II (galactinol-independent)

Organism: Cucumis melo
Source: MuskmelonCyc enzyme list, placed on PMN pathways by enzyme name (computationally predicted pathway/genome database)

Identifier: PWY-5343
Synonyms: verbascose biosynthesis II (galactinol-independent); ajugose biosynthesis II (via galactan:galactan galactosyltransferase)
Pathway class: Oligosaccharide Biosynthesis
Evidence in the reference record: computational

Summary (from the reference record of this pathway):
General Information: verbascose and ajugose are two members of the so-called 'raffinose series' of sucrosyl oligosaccharides (also known as raffinose family oligosaccharides, RFOs). Sucrosyl oligosaccharides represent a large portion of primary oligosaccharides in plants (defined as oligosaccharides synthesized by the action of a glycosyl transferase that mediates the transfer of a glycopyranosyl residue to either the glucopyranosyl or fructofuranosyl moiety of sucrose. They are differentiated from secondary oligosaccharides which are generated by the hydrolysis of higher oligosaccharides, polysaccharides or heterosides. For review, see ). Members of the raffinose series occur at least in traces in each plant family; it is one of the most widespread sucrosyl oligosaccharide series in flowering plants and might even be ubiquitous (see for review). This series comprises raffinose, stachyose, verbascose,ajugose (see also ajugose biosynthesis I (galactinol-dependent)) as well as several other compounds with a higher degree of polymerization (DP; the highest is a nonasaccharide; none of these higher-DP oligosaccharides in the series have not yet been named). The sugars of this series consist of α1,6-linked chains of D-galactose attached to the 6-glucosyl position of sucrose. They are synthesized in leaves, roots and tubers. Raffinose and stachyose are the two most commonly found oligosaccharides of this series (see stachyose biosynthesis). However, higher RFOs with DP are also found in certain species such as the frost-hardy Ajuga reptans, in which both short-chain and long-chain RFOs are present and have been speculated to act as antifreeze or antisalt agents [PMID 12232288, 12228647, 12223871, 10758476]. The biosynthesis of higher-DP RFOs appears to occurs via two routes: one is dependent on galactinol, and requires enzymes similar to that of the stachyose biosynthesis pathway, the other does not appear to require galactinol (this pathway). This latter route has been discovered recently [PMID 12232288, 12060258]. Enzymes of the pathway: A single enzyme has been described that can catalyze all the polymerization steps of this pathway. This enzyme, galactan:galactan galactosyltransferase, catalyzes the chain elongation of RFOs by transferring a terminal α-galactosyl residue from one RFO molecule to another instead of using galactinol as galactosyl donor [PMID 12060258, 15034167].

Reactions in order:
1. 2 raffinose => stachyose + sucrose (EC 2.4.1; RXN-8287)
   enzyme: alpha-galactosidase, encoded by MELO3C011770.2, MELO3C011771.2, MELO3C020138.2, MELO3C010698.2
2. 2 stachyose => verbascose + raffinose (EC 2.4.1; RXN-8286)
   enzyme: alpha-galactosidase, encoded by MELO3C011770.2, MELO3C011771.2, MELO3C020138.2, MELO3C010698.2
3. 2 verbascose => ajugose + stachyose (EC 2.4.1; RXN-8285)
   enzyme: alpha-galactosidase, encoded by MELO3C011770.2, MELO3C011771.2, MELO3C020138.2, MELO3C010698.2

Genes (4): MELO3C011770.2, MELO3C011771.2, MELO3C020138.2, MELO3C010698.2
